FAD biosynthesis in Natrialba taiwanensis DSM 12281

Class: Cofactor biosynthesis. Proteins placed by automatic annotation (unreviewed entries).

Sub-pathway: FAD from FMN
Step 1 of 1: FAD synthase (EC 2.7.7.2). Genes: ribL (C484_03144, M0ADL5)
  FMN + ATP + H(+) = FAD + diphosphate [RHEA:17237]
